One subsystem of EMBL GEMs Pseudomonas fuscovaginae LMG 2158, a genome-scale metabolic model of Pseudomonas fuscovaginae LMG 2158: 3 reactions and 8 genes.
The model file names no subsystems; reactions are grouped by the subsystem or pathway that their identifiers have in BiGG, VMH, KEGG or MetaCyc, so a group may be only a fragment of its pathway.

reaction | equation | compartment | EC | gene rule | PMID
Glycolate oxidase | Glycolate + O2 -> Glyoxylate + Hydrogen peroxide | cytosol | 1.1.3.15 | WP_081354587.1 or (WP_010452972.1 and WP_019361026.1 and WP_019361027.1) | -
Glyoxylate oxidase | Glyoxylate + H2O + Nicotinamide adenine dinucleotide -> 2 H+ + Nicotinamide adenine dinucleotide - reduced + Oxalate | cytosol | - | BLU37_RS00480 [WP_010451275_1] or WP_019362349.1 or WP_019362891.1 | -
Glycine oxidase | Glycine + H2O + O2 -> Glyoxylate + Hydrogen peroxide + Ammonium | cytosol | 1.4.3.19, 1.4.3.3 | WP_019361543.1 | -

Subsystem: Glyoxylate and dicarboxylate metabolism